AMP biosynthesis via de novo pathway in Candidatus Methanohalarchaeum thermophilum

Class: Purine metabolism. Proteins placed by automatic annotation (unreviewed entries).

Sub-pathway: AMP from IMP
Step 1 of 2: adenylosuccinate synthase (EC 6.3.4.4). Genes: purA (BTN85_0163, A0A1Q6DTL7)
  IMP + L-aspartate + GTP = N(6)-(1,2-dicarboxyethyl)-AMP + GDP + phosphate + 2 H(+) [RHEA:15753]
Step 2 of 2: adenylosuccinate lyase (EC 4.3.2.2). Genes: BTN85_0466 (A0A1Q6DUH1)
  N(6)-(1,2-dicarboxyethyl)-AMP = fumarate + AMP [RHEA:16853]
  (2S)-2-[5-amino-1-(5-phospho-beta-D-ribosyl)imidazole-4-carboxamido]succinate = 5-amino-1-(5-phospho-beta-D-ribosyl)imidazole-4-carboxamide + fumarate [RHEA:23920]
